One subsystem of EMBL GEMs Aromatoleum aromaticum EbN1, a genome-scale metabolic model of Aromatoleum aromaticum EbN1: 22 reactions and 29 genes.
The model file names no subsystems; reactions are grouped by the subsystem or pathway that their identifiers have in BiGG, VMH, KEGG or MetaCyc, so a group may be only a fragment of its pathway.

1. Alcohol dehydrogenase (ethanol, NADP), EC 1.1.1.1, 1.1.1.184, 1.1.1.2
   Ethanol + Nicotinamide adenine dinucleotide phosphate ⇌ Acetaldehyde + H+ + Nicotinamide adenine dinucleotide phosphate - reduced  (cytosol)
   Genes: WP_011237587.1

2. Enolase, EC 4.2.1.11
   D-Glycerate 2-phosphate ⇌ H2O + Phosphoenolpyruvate  (cytosol)
   Genes: WP_011239304.1

3. Pyruvate kinase, EC 2.7.1.40
   ADP + H+ + Phosphoenolpyruvate → ATP + Pyruvate  (cytosol)
   Genes: WP_011236434.1 or WP_011238909.1

4. Pyruvate dehydrogenase, EC 2.3.1.12
   Coenzyme A + Nicotinamide adenine dinucleotide + Pyruvate → Acetyl-CoA + CO2 + Nicotinamide adenine dinucleotide - reduced  (cytosol)
   Genes: (WP_011235933.1 and WP_011235934.1 and WP_011235935.1) or (WP_011235933.1 and WP_011235934.1 and WP_011239595.1) or (WP_011235933.1 and WP_011235934.1 and WP_049780274.1) or (WP_011235933.1 and WP_011235935.1 and WP_083782992.1)

5. Pyruvate-ferredoxin oxidoreductase, EC 1.2.7.1, 1.2.7.11
   Coenzyme A + Pyruvate + 2 Oxidized ferredoxin → Acetyl-CoA + CO2 + H+ + 2 Reduced ferredoxin  (cytosol)

6. Phosphoenolpyruvate synthase, EC 2.7.9.2
   ATP + H2O + Pyruvate → AMP + 2 H+ + Phosphoenolpyruvate + Phosphate  (cytosol)
   Genes: WP_011239099.1

7. Hexokinase (D-glucose:ATP), EC 2.7.1.2
   ATP + D-Glucose → ADP + D-Glucose 6-phosphate + H+  (cytosol)
   Genes: WP_011236160.1

8. Glucose-6-phosphate isomerase, EC 5.3.1.9
   D-Glucose 6-phosphate ⇌ D-Fructose 6-phosphate  (cytosol)
   Genes: WP_083782978.1

9. Phosphofructokinase, EC 2.7.1.11
   ATP + D-Fructose 6-phosphate → ADP + D-Fructose 1,6-bisphosphate + H+  (cytosol)
   Genes: WP_011238690.1

10. Fructose-bisphosphate aldolase, EC 4.1.2.13
   D-Fructose 1,6-bisphosphate ⇌ Dihydroxyacetone phosphate + Glyceraldehyde 3-phosphate  (cytosol)
   Genes: WP_011236435.1

11. Triose-phosphate isomerase, EC 5.3.1.1
   Dihydroxyacetone phosphate ⇌ Glyceraldehyde 3-phosphate  (cytosol)
   Genes: WP_041646380.1

12. Glyceraldehyde-3-phosphate dehydrogenase, EC 1.2.1.59
   Glyceraldehyde 3-phosphate + Nicotinamide adenine dinucleotide + Phosphate ⇌ 3-Phospho-D-glyceroyl phosphate + H+ + Nicotinamide adenine dinucleotide - reduced  (cytosol)
   Genes: WP_011236432.1

13. Glyceraldehyde-3-phosphate dehydrogenase (NAD(P)+) (phosphorylating), EC 1.2.1.59
   3-Phospho-D-glyceroyl phosphate + H+ + Nicotinamide adenine dinucleotide phosphate - reduced → Glyceraldehyde 3-phosphate + Nicotinamide adenine dinucleotide phosphate + Phosphate  (cytosol)
   Genes: WP_011236432.1

14. Phosphoglycerate kinase, EC 2.7.2.3
   3-Phospho-D-glycerate + ATP ⇌ 3-Phospho-D-glyceroyl phosphate + ADP  (cytosol)
   Genes: WP_011236433.1 or WP_041646380.1

15. Fructose-bisphosphatase, EC 3.1.3.11
   D-Fructose 1,6-bisphosphate + H2O → D-Fructose 6-phosphate + Phosphate  (cytosol)
   Genes: WP_011236482.1

16. PEPCK re, EC 4.1.1.32
   GTP + Oxaloacetate → CO2 + GDP + Phosphoenolpyruvate  (cytosol)
   Genes: WP_011238103.1

17. Phosphoglycerate mutase, EC 5.4.2.12
   D-Glycerate 2-phosphate ⇌ 3-Phospho-D-glycerate  (cytosol)
   Genes: WP_011236407.1 or WP_011237145.1

18. 1,4-alpha-glucan branching enzyme (glycogen -> bglycogen), EC 2.4.1.18
   Glycogen → Branching glycogen  (cytosol)
   Genes: WP_011239752.1

19. Glycogen debranching enzyme (bglycogen -> glycogen), EC 2.4.1.18
   Branching glycogen → Glycogen  (cytosol)
   Genes: WP_011239717.1

20. Glycogen phosphorylase
   Glycogen + Phosphate → D-Glucose 1-phosphate  (cytosol)
   Genes: WP_011239345.1 or WP_011239752.1

21. Glucose-1-phosphate adenylyltransferase, EC 2.7.7.27
   ATP + D-Glucose 1-phosphate + H+ → ADPglucose + Diphosphate  (cytosol)
   Genes: WP_011239423.1 or WP_011239715.1

22. Glycogen synthase (ADPGlc), EC 2.4.1.21
   ADPglucose → ADP + Glycogen + H+  (cytosol)
   Genes: WP_011239712.1 or WP_083782968.1

Genes: WP_011237587.1, WP_011239304.1, WP_011236435.1, WP_011236482.1, WP_011236432.1, WP_011239752.1, WP_011239345.1, WP_011239712.1, WP_083782968.1, WP_011239717.1, WP_011239423.1, WP_011239715.1, WP_011236160.1, WP_011235933.1, WP_011235934.1, WP_011235935.1, WP_011239595.1, WP_049780274.1, WP_083782992.1, WP_011238103.1, WP_011238690.1, WP_083782978.1, WP_011236433.1, WP_041646380.1, WP_011236407.1, WP_011237145.1, WP_011239099.1, WP_011236434.1, WP_011238909.1

Subsystem: Glycolysis / Gluconeogenesis